Pentose phosphate pathway - Dorea formicigenerans
KEGG pathway dfm00030
Organism: Dorea formicigenerans (Prokaryotes > Bacteria > Clostridia > Dorea)
The steps and any description are KEGG's general ones. This genome's genes are matched to them by orthology.
Class: Metabolism > Carbohydrate metabolism

The pentose phosphate pathway is a process of glucose turnover that produces NADPH as reducing equivalents and pentoses as essential parts of nucleotides. There are two different phases in the pathway. One is irreversible oxidative phase in which glucose-6P is converted to ribulose-5P by oxidative decarboxylation, and NADPH is generated. The other is reversible non-oxidative phase in which phosphorylated sugars are interconverted to generate xylulose-5P, ribulose-5P, and ribose-5P. Phosphoribosyl pyrophosphate (PRPP) formed from ribose-5P is an activated compound used in the biosynthesis of histidine and purine/pyrimidine nucleotides. This pathway map also shows the Entner-Doudoroff pathway where 6-P-gluconate is dehydrated and then cleaved into pyruvate and glyceraldehyde-3P.

Pentose phosphate pathway, non-oxidative phase, fructose-6P => ribose-5P (module M00007, complete in this genome):
1. D-Fructose 6-phosphate + D-Glyceraldehyde 3-phosphate <=> D-Erythrose 4-phosphate + D-Xylulose 5-phosphate (R01067, EC 2.2.1.1). Catalysed by transketolase: NQ560_04500, NQ560_04505.
2. D-Erythrose 4-phosphate + D-Fructose 6-phosphate <=> Sedoheptulose 7-phosphate + D-Glyceraldehyde 3-phosphate. Sedoheptulose 7-phosphate + D-Glyceraldehyde 3-phosphate <=> D-Erythrose 4-phosphate + D-Fructose 6-phosphate (R08575, EC 2.2.1.2). Catalysed by transaldolase: fsa (NQ560_14205).
3. Sedoheptulose 7-phosphate + D-Glyceraldehyde 3-phosphate <=> D-Ribose 5-phosphate + D-Xylulose 5-phosphate (R01641, EC 2.2.1.1). Catalysed by transketolase: NQ560_04500, NQ560_04505.
4. D-Xylulose 5-phosphate <=> D-Ribulose 5-phosphate. D-Ribulose 5-phosphate <=> D-Xylulose 5-phosphate (R01529, EC 5.1.3.1). Catalysed by ribulose-phosphate 3-epimerase: rpe (NQ560_11070).
5. D-Ribulose 5-phosphate <=> D-Ribose 5-phosphate. D-Ribose 5-phosphate <=> D-Ribulose 5-phosphate (R01056, EC 5.3.1.6). Catalysed by ribose 5-phosphate isomerase B: rpiB (NQ560_00805).

Pentose phosphate pathway (Pentose phosphate cycle) (module M00004, partly present):
1. beta-D-Glucose 6-phosphate => D-Glucono-1,5-lactone 6-phosphate. Reaction R02736 or R10907. No gene is listed for this step.
2. D-Glucono-1,5-lactone 6-phosphate => 6-Phospho-D-gluconate. Reaction R02035. No gene is listed for this step.
3. 6-Phospho-D-gluconate => D-Ribulose 5-phosphate. Reaction R01528 or R10221. No gene is listed for this step.
4. D-Ribulose 5-phosphate <=> D-Xylulose 5-phosphate. Reaction R01529 (rpe), as in step 4 of module M00007.
5. From the product of step 3: D-Ribulose 5-phosphate <=> D-Ribose 5-phosphate. Reaction R01056 (rpiB), as in step 5 of module M00007.
6. D-Ribose 5-phosphate + D-Xylulose 5-phosphate <=> Sedoheptulose 7-phosphate + D-Glyceraldehyde 3-phosphate. Reaction R01641 (NQ560_04500, NQ560_04505), as in step 3 of module M00007.
7. Sedoheptulose 7-phosphate + D-Glyceraldehyde 3-phosphate <=> D-Erythrose 4-phosphate + D-Fructose 6-phosphate. Reaction R08575 (fsa), as in step 2 of module M00007.
8. D-Erythrose 4-phosphate + D-Xylulose 5-phosphate <=> D-Fructose 6-phosphate + D-Glyceraldehyde 3-phosphate. Reaction R01067 (NQ560_04500, NQ560_04505), as in step 1 of module M00007.
9. D-Fructose 6-phosphate <=> alpha-D-Glucose 6-phosphate. alpha-D-Glucose 6-phosphate <=> D-Fructose 6-phosphate (R13199, EC 5.3.1.9). Catalysed by glucose-6-phosphate isomerase: NQ560_14670.
10. alpha-D-Glucose 6-phosphate <=> beta-D-Glucose 6-phosphate (R02739, EC 5.3.1.9). Catalysed by glucose-6-phosphate isomerase: NQ560_14670.

Formaldehyde assimilation, ribulose monophosphate pathway (module M00345, partly present):
1. D-Ribulose 5-phosphate + Formaldehyde <=> D-arabino-Hex-3-ulose 6-phosphate. Reaction R05338. No gene is listed for this step.
2. D-arabino-Hex-3-ulose 6-phosphate <=> D-Fructose 6-phosphate. Reaction R05339. No gene is listed for this step.
3. D-Fructose 6-phosphate => D-Fructose 1,6-bisphosphate. ATP + D-Fructose 6-phosphate <=> ADP + D-Fructose 1,6-bisphosphate (R00756, EC 2.7.1.11). Catalysed by 6-phosphofructokinase 1: pfkA (NQ560_13295); ATP-dependent phosphofructokinase / diphosphate-dependent phosphofructokinase: NQ560_12160, NQ560_14230.
4. D-Fructose 1,6-bisphosphate <=> D-Glyceraldehyde 3-phosphate. D-Fructose 1,6-bisphosphate <=> Glycerone phosphate + D-Glyceraldehyde 3-phosphate (R01068, EC 4.1.2.13). Catalysed by fructose-bisphosphate aldolase, class II: fba (NQ560_00860).

Further reactions:
* D-Ribose 5-phosphate <=> 5-Phospho-alpha-D-ribose 1-diphosphate. ATP + D-Ribose 5-phosphate <=> AMP + 5-Phospho-alpha-D-ribose 1-diphosphate (R01049, EC 2.7.6.1). Catalysed by ribose-phosphate pyrophosphokinase: NQ560_08880, NQ560_14405.
* 2-Dehydro-3-deoxy-D-gluconate => 2-Dehydro-3-deoxy-6-phospho-D-gluconate. ATP + 2-Dehydro-3-deoxy-D-gluconate <=> ADP + 2-Dehydro-3-deoxy-6-phospho-D-gluconate (R01541, EC 2.7.1.45). Catalysed by 2-dehydro-3-deoxygluconokinase: NQ560_05280.
* D-Fructose 6-phosphate <=> D-Fructose 1,6-bisphosphate. Diphosphate + D-Fructose 6-phosphate <=> Orthophosphate + D-Fructose 1,6-bisphosphate (R00764, EC 2.7.1.90). Catalysed by ATP-dependent phosphofructokinase / diphosphate-dependent phosphofructokinase: NQ560_12160, NQ560_14230.
* D-Fructose 1,6-bisphosphate => D-Fructose 6-phosphate. D-Fructose 1,6-bisphosphate + H2O <=> D-Fructose 6-phosphate + Orthophosphate (R00762, EC 3.1.3.11). Catalysed by fructose-1,6-bisphosphatase III: NQ560_04855, NQ560_09365.
* alpha-D-Glucose 6-phosphate <=> beta-D-Fructose 6-phosphate (R02740, EC 5.3.1.9). Catalysed by glucose-6-phosphate isomerase: NQ560_14670.
* D-Ribose <=> D-Ribose 5-phosphate. ATP + D-Ribose <=> ADP + D-Ribose 5-phosphate (R01051, EC 2.7.1.15). Catalysed by ribokinase: rbsK (NQ560_01370).
* alpha-D-Ribose 1-phosphate <=> D-Ribose 5-phosphate (R01057, EC 5.4.2.2, 5.4.2.7). Catalysed by phosphoglucomutase: NQ560_13700; phosphopentomutase: NQ560_00535.
* 2-Deoxy-D-ribose 1-phosphate <=> 2-Deoxy-D-ribose 5-phosphate (R02749, EC 5.4.2.7). Catalysed by phosphopentomutase: NQ560_00535.
* Deoxyribose <=> 2-Deoxy-D-ribose 5-phosphate. 2-Deoxy-D-ribose 5-phosphate + ADP <=> Deoxyribose + ATP (R02750, EC 2.7.1.15). Catalysed by ribokinase: rbsK.

Compounds on the reference map, across all species:
Pyruvate; D-Glucose; D-Fructose 6-phosphate; D-Ribose 5-phosphate; D-Glyceraldehyde 3-phosphate; 5-Phospho-alpha-D-ribose 1-diphosphate; D-Ribose; 3-Phospho-D-glycerate; D-Glucono-1,5-lactone; D-Ribulose 5-phosphate; 2-Dehydro-3-deoxy-D-gluconate; beta-D-Glucose; D-Xylulose 5-phosphate; D-Gluconic acid; D-Glycerate; D-Erythrose 4-phosphate; 6-Phospho-D-gluconate; D-Fructose 1,6-bisphosphate; D-Glyceraldehyde; alpha-D-Ribose 1-phosphate; 2-Phospho-D-glycerate; alpha-D-Glucose 6-phosphate; 2-Deoxy-D-ribose 1-phosphate; 2-Deoxy-D-ribose 5-phosphate; D-Ribose 1,5-bisphosphate; beta-D-Glucose 6-phosphate; D-Ribulose 1,5-bisphosphate; 6-Phospho-2-dehydro-D-gluconate; D-Glucono-1,5-lactone 6-phosphate; Deoxyribose; Sedoheptulose; 2-Amino-2-deoxy-D-gluconate; 2-Dehydro-3-deoxy-6-phospho-D-gluconate; Sedoheptulose 7-phosphate; D-arabino-Hex-3-ulose 6-phosphate; 2-Keto-D-gluconic acid; D-Glucosaminate-6-phosphate

Modules complete in this genome:
* PRPP biosynthesis, ribose-5P => PRPP (M00005)
* Pentose phosphate pathway, non-oxidative phase, fructose-6P => ribose-5P (M00007)

Related pathways:
* Glycolysis / Gluconeogenesis; Pentose and glucuronate interconversions; Galactose metabolism; Purine metabolism; Pyrimidine metabolism; Histidine metabolism; Glyoxylate and dicarboxylate metabolism; Vitamin B6 metabolism
